Pathway: Novobiocin biosynthesis - Cronobacter muytjensii
KEGG pathway cmw00401
Organism: Cronobacter muytjensii (Prokaryotes > Bacteria > Enterobacteria > Cronobacter)
Projected from a reference pathway through KEGG orthologs, so not all of it need apply to this organism.
Class: Metabolism > Biosynthesis of other secondary metabolites

Reactions
- L-Tyrosine <=> 3-(4-Hydroxyphenyl)pyruvate. L-Tyrosine + 2-Oxoglutarate <=> 3-(4-Hydroxyphenyl)pyruvate + L-Glutamate (R00734, EC 2.6.1.1, 2.6.1.57, 2.6.1.9). Catalysed by aspartate aminotransferase: AFK63_11535; histidinol-phosphate aminotransferase: AFK63_05550; aromatic-amino-acid transaminase: AFK63_00840.
- Prephenate => 3-(4-Hydroxyphenyl)pyruvate. Prephenate + NAD+ <=> 3-(4-Hydroxyphenyl)pyruvate + CO2 + NADH + H+ (R01728, EC 1.3.1.12). Catalysed by chorismate mutase / prephenate dehydrogenase: tyrA (AFK63_03220).
